L-tryptophan biosynthesis in Arenibacter troitsensis

Class: Amino-acid biosynthesis. Proteins placed by automatic annotation (unreviewed entries).

Sub-pathway: L-tryptophan from chorismate
Step 2 of 5: anthranilate phosphoribosyltransferase (EC 2.4.2.18). Genes: trpD (SAMN03080602_02460, A0A1X7K5F9)
  N-(5-phospho-beta-D-ribosyl)anthranilate + diphosphate = 5-phospho-alpha-D-ribose 1-diphosphate + anthranilate [RHEA:11768]
Step 3 of 5: phosphoribosylanthranilate isomerase (EC 5.3.1.24). Genes: trpF (SAMN03080602_02462, A0A1X7K6N2)
  N-(5-phospho-beta-D-ribosyl)anthranilate = 1-(2-carboxyphenylamino)-1-deoxy-D-ribulose 5-phosphate [RHEA:21540]
Step 4 of 5: indole-3-glycerol-phosphate synthase (EC 4.1.1.48). Genes: trpC (SAMN03080602_02461, A0A1X7K5L2)
  1-(2-carboxyphenylamino)-1-deoxy-D-ribulose 5-phosphate + H(+) = (1S,2R)-1-C-(indol-3-yl)glycerol 3-phosphate + CO2 + H2O [RHEA:23476]
Step 5 of 5: tryptophan synthase (EC 4.2.1.20). Genes: trpB (SAMN03080602_01800, A0A1X7JFT3), trpA (SAMN03080602_02464, A0A1X7K506), trpB (SAMN03080602_02463, A0A1X7K508)
  (1S,2R)-1-C-(indol-3-yl)glycerol 3-phosphate + L-serine = D-glyceraldehyde 3-phosphate + L-tryptophan + H2O [RHEA:10532]
